Osmoregulated periplasmic glucan (OPG) biosynthesis in Parvularcula bermudensis HTCC2503

Class: Glycan metabolism. Proteins placed by automatic annotation (unreviewed entries).

Other members. Genes: PB2503_04917 (E0TFP3)
